Proline degradation in Actinomyces naeslundii FDAARGOS 1037

Genome GCF_016127855.1 (Actinomycetota); 2 of 2 orthologous groups present.

- AdhE, Succinate-semialdehyde dehydrogenase (COG1012; EC 1.2.1.16): I6H94_RS00235 (WP_043538806.1, 475 aa), I6H94_RS00255 (WP_003780713.1, 511 aa), I6H94_RS12645 (WP_003779283.1, 497 aa)
- PutA, Proline dehydrogenase (COG0506; EC 1.5.5.2): I6H94_RS10470 (WP_076142688.1, 1188 aa)
